# Pyruvate metabolism - Candidozyma auris
KEGG pathway caur00620
Organism: Candidozyma auris (Eukaryotes > Fungi > Ascomycetes > Pichiomycetes)
Projected from a reference pathway through KEGG orthologs, so not all of it need apply to this organism.
Class: Metabolism > Carbohydrate metabolism

Pyruvate oxidation, pyruvate => acetyl-CoA (module M00307, complete in this genome)
1) Pyruvate + Thiamin diphosphate => 2-(alpha-Hydroxyethyl)thiamine diphosphate. Pyruvate + Thiamin diphosphate <=> 2-(alpha-Hydroxyethyl)thiamine diphosphate + CO2 (R00014, EC 1.2.4.1). Catalysed by pyruvate dehydrogenase E1 component subunit alpha: CJI96_0002316; pyruvate dehydrogenase E1 component subunit beta: CJI96_0003996.
2) 2-(alpha-Hydroxyethyl)thiamine diphosphate + Enzyme N6-(lipoyl)lysine <=> [Dihydrolipoyllysine-residue acetyltransferase] S-acetyldihydrolipoyllysine + Thiamin diphosphate (R03270, EC 1.2.4.1). Catalysed by pyruvate dehydrogenase E1 component subunit alpha: CJI96_0002316; pyruvate dehydrogenase E1 component subunit beta: CJI96_0003996.
3) [Dihydrolipoyllysine-residue acetyltransferase] S-acetyldihydrolipoyllysine <=> Acetyl-CoA + Enzyme N6-(dihydrolipoyl)lysine. Acetyl-CoA + Enzyme N6-(dihydrolipoyl)lysine <=> CoA + [Dihydrolipoyllysine-residue acetyltransferase] S-acetyldihydrolipoyllysine (R02569, EC 2.3.1.12). Catalysed by pyruvate dehydrogenase E2 component (dihydrolipoyllysine-residue acetyltransferase): CJI96_0004416.
Alternative to steps 1-3: Pyruvate => Acetyl-CoA. Pyruvate + CoA + NAD+ <=> Acetyl-CoA + CO2 + NADH + H+ (R00209, EC 1.2.1.104). Catalysed by pyruvate dehydrogenase E1 component subunit alpha: CJI96_0002316; pyruvate dehydrogenase E1 component subunit beta: CJI96_0003996; dihydrolipoyl dehydrogenase: CJI96_0001362; pyruvate dehydrogenase E2 component (dihydrolipoyllysine-residue acetyltransferase): CJI96_0004416.
4) Enzyme N6-(dihydrolipoyl)lysine <=> Enzyme N6-(lipoyl)lysine. Enzyme N6-(dihydrolipoyl)lysine + NAD+ <=> Enzyme N6-(lipoyl)lysine + NADH + H+ (R07618, EC 1.8.1.4). Catalysed by dihydrolipoyl dehydrogenase: CJI96_0001362.

Further reactions
Oxaloacetate <=> (S)-Malate. (S)-Malate + NAD+ <=> Oxaloacetate + NADH + H+ (R00342, EC 1.1.1.37). Catalysed by malate dehydrogenase: CJI96_0002002, CJI96_0003335, CJI96_0003404.
Phosphoenolpyruvate => Pyruvate. ATP + Pyruvate <=> ADP + Phosphoenolpyruvate (R00200, EC 2.7.1.40). Catalysed by pyruvate kinase: CJI96_0002165.
Acetyl-CoA => Acetate. Acetyl-CoA + H2O <=> CoA + Acetate (R00227, EC 3.1.2.1). Catalysed by acetyl-CoA hydrolase: CJI96_0004449.
Acetate <=> Acetyl adenylate. ATP + Acetate <=> Diphosphate + Acetyl adenylate (R00316, EC 6.2.1.1). Catalysed by acetyl-CoA synthetase: CJI96_0001900, CJI96_0002480.
Acetyl adenylate <=> Acetyl-CoA. Acetyl adenylate + CoA <=> AMP + Acetyl-CoA (R00236, EC 6.2.1.1). Catalysed by acetyl-CoA synthetase: CJI96_0001900, CJI96_0002480.
Acetyl-CoA => Acetoacetyl-CoA. 2 Acetyl-CoA <=> CoA + Acetoacetyl-CoA (R00238, EC 2.3.1.9). Catalysed by acetyl-CoA C-acetyltransferase: CJI96_0002263.
Acetyl-CoA => (R)-2-Hydroxybutane-1,2,4-tricarboxylate. Acetyl-CoA + H2O + 2-Oxoglutarate <=> (R)-2-Hydroxybutane-1,2,4-tricarboxylate + CoA (R00271, EC 2.3.3.14). Catalysed by homocitrate synthase: CJI96_0001452, CJI96_0002255.
Acetyl-CoA => (S)-Malate. (S)-Malate + CoA <=> Acetyl-CoA + H2O + Glyoxylate (R00472, EC 2.3.3.9). Catalysed by malate synthase: CJI96_0000756.
(S)-Malate <=> Pyruvate. (S)-Malate + NAD+ <=> Pyruvate + CO2 + NADH + H+ (R00214, EC 1.1.1.38). Catalysed by malate dehydrogenase (oxaloacetate-decarboxylating): CJI96_0004733.
Pyruvate => Oxaloacetate. ATP + Pyruvate + HCO3- <=> ADP + Orthophosphate + Oxaloacetate (R00344, EC 6.4.1.1). Catalysed by pyruvate carboxylase: CJI96_0003990.
Acetyl-CoA => Malonyl-CoA. ATP + Acetyl-CoA + HCO3- <=> ADP + Orthophosphate + Malonyl-CoA (R00742, EC 6.4.1.2). Catalysed by acetyl-CoA carboxylase / biotin carboxylase 1: CJI96_0001405.
Acetyl-CoA => alpha-Isopropylmalate. alpha-Isopropylmalate + CoA <=> Acetyl-CoA + 3-Methyl-2-oxobutanoic acid + H2O (R01213, EC 2.3.3.13). Catalysed by 2-isopropylmalate synthase: CJI96_0003120.
(R)-Lactate => Pyruvate. (R)-Lactate + 2 Ferricytochrome c <=> Pyruvate + 2 Ferrocytochrome c + 2 H+ (R00197, EC 1.1.2.4). Catalysed by D-lactate dehydrogenase (cytochrome): CJI96_0000341, CJI96_0002086.
Pyruvate => (R)-Lactate. Pyruvate + (R)-2-Hydroxyglutarate <=> (R)-Lactate + 2-Oxoglutarate (R11593, EC 1.1.99.40). Catalysed by (R)-2-hydroxyglutarate---pyruvate transhydrogenase: CJI96_0000621.
Oxaloacetate <=> Phosphoenolpyruvate. ATP + Oxaloacetate <=> ADP + Phosphoenolpyruvate + CO2 (R00341, EC 4.1.1.49). Catalysed by phosphoenolpyruvate carboxykinase (ATP): CJI96_0000512.
Phosphoenolpyruvate => Pyruvate. Nucleoside triphosphate + Pyruvate <=> NDP + Phosphoenolpyruvate (R02320, EC 2.7.1.40). Catalysed by pyruvate kinase: CJI96_0002165.
(S)-Malate <=> Fumarate. (S)-Malate <=> Fumarate + H2O (R01082, EC 4.2.1.2). Catalysed by fumarate hydratase, class II: CJI96_0003051.
(S)-Lactate => Pyruvate. (S)-Lactate + 2 Ferricytochrome c <=> Pyruvate + 2 Ferrocytochrome c + 2 H+ (R00196, EC 1.1.2.3). Catalysed by L-lactate dehydrogenase (cytochrome): CJI96_0002663, CJI96_0003600.
Ethanol <=> Acetaldehyde. Ethanol + NADP+ <=> Acetaldehyde + NADPH + H+ (R00746, EC 1.1.1.2). Catalysed by alcohol dehydrogenase (NADP+): CJI96_0002916.
Acetaldehyde <=> Acetate. Acetaldehyde + NAD+ + H2O <=> Acetate + NADH + H+ (R00710, EC 1.2.1.3). Catalysed by aldehyde dehydrogenase (NAD+): CJI96_0000002, CJI96_0001623, CJI96_0001701, CJI96_0002641.
Ethanol <=> Acetaldehyde. Ethanol + NAD+ <=> Acetaldehyde + NADH + H+ (R00754, EC 1.1.1.1). Catalysed by S-(hydroxymethyl)glutathione dehydrogenase / alcohol dehydrogenase: CJI96_0000611; alcohol dehydrogenase, propanol-preferring: CJI96_0002096, CJI96_0002147, CJI96_0003017, CJI96_0004551, CJI96_0005355.
(R)-S-Lactoylglutathione => (R)-Lactate. (R)-S-Lactoylglutathione + H2O <=> Glutathione + (R)-Lactate (R01736, EC 3.1.2.6). Catalysed by hydroxyacylglutathione hydrolase: CJI96_0003416.
Methylglyoxal <=> (S)-Lactaldehyde. (S)-Lactaldehyde + NADP+ <=> Methylglyoxal + NADPH + H+ (R02260, EC 1.1.1.283). Catalysed by NADPH-dependent methylglyoxal reductase: CJI96_0000088, CJI96_0003440, CJI96_0004325.
(R)-S-Lactoylglutathione <=> Methylglyoxal. (R)-S-Lactoylglutathione <=> Glutathione + Methylglyoxal (R02530, EC 4.4.1.5). Catalysed by lactoylglutathione lyase: CJI96_0000406.

Compounds on the reference map, across all species
Pyruvate; Acetyl-CoA; Acetate; Oxaloacetate; Succinate; Formate; Thiamin diphosphate; Phosphoenolpyruvate; Malonyl-CoA; Acetaldehyde; Fumarate; (S)-Malate; (S)-Lactate; Acetyl phosphate; (R)-Lactate; Acetoacetyl-CoA; (S)-Lactaldehyde; Ethanol; Methylglyoxal; (R)-Lactaldehyde; (R)-2-Hydroxybutane-1,2,4-tricarboxylate; (R)-2-Ethylmalate; alpha-Isopropylmalate; Acetylenedicarboxylate; (R)-S-Lactoylglutathione; 2-Hydroxyethylenedicarboxylate; 2-(alpha-Hydroxyethyl)thiamine diphosphate; Acetyl adenylate; 2-Propylmalate; Enzyme N6-(lipoyl)lysine; Enzyme N6-(dihydrolipoyl)lysine; [Dihydrolipoyllysine-residue acetyltransferase] S-acetyldihydrolipoyllysine

Modules complete in this genome
Pyruvate oxidation, pyruvate => acetyl-CoA (M00307)

Related pathways
Glycolysis / Gluconeogenesis; Citrate cycle (TCA cycle); Fatty acid biosynthesis; Alanine, aspartate and glutamate metabolism; Glycine, serine and threonine metabolism; Valine, leucine and isoleucine biosynthesis; Lysine biosynthesis; Glyoxylate and dicarboxylate metabolism; Propanoate metabolism; Butanoate metabolism; Nicotinate and nicotinamide metabolism
